# Cellular respiration > oxidative phosphorylation > cytochrome c reductase complex > component QCR8

Organism: Aquilegia oxysepala
Source: MapMan bin assignment (PLAZA 5.0)

Genes assigned to this bin (1):
- Aqoxy2G00689

Identifier: 2.4.3.7
Parent bin: Cellular respiration > oxidative phosphorylation > cytochrome c reductase complex
